Clusters of the STRING functional association network
Organism: Pan troglodytes

Mixed, incl. Checkpoint clamp complex, and Mitotic DNA replication checkpoint signaling: RHNO1, RAD9B, BRIP1, TOPBP1, RAD1, RAD17, SLF1, HUS1, CLSPN, ATR, ATRIP, CHEK1, ENSPTRP00000069077, HUS1-2, RAD9A, ENSPTRP00000082174, RFC2-2
Checkpoint clamp complex, and Rad17 RFC-like complex: RHNO1, RAD9B, RAD1, RAD17, SLF1, HUS1, ENSPTRP00000069077, HUS1-2, RAD9A, ENSPTRP00000082174, RFC2-2
Checkpoint clamp complex, and Rad17 RFC-like complex: RAD1, HUS1, RAD9A, ENSPTRP00000082174, RFC2-2
ATR-ATRIP complex, and BRCA1-B complex: BRIP1, TOPBP1, CLSPN, ATR, ATRIP, CHEK1
Fanconi Anemia Pathway, and Mismatched DNA binding: USP1, DCLRE1B, UBE2T, FANCF, MUS81, FAN1, FANCI, SLX4, FANCA, EME1, FAAP100, FAAP24, MSH6, FANCL, FANCD2, MLH1, MSH5, FANCE, CK820_G0052740, UPK3B, FANCG, FANCC, XPA, FANCB, HELQ, XPC, BIVM, ERCC4, HFM1, POLN, SLX1A, EME2, MSH3, CENPX, MSH2, PMS1, ZSWIM7, SWSAP1, ERCC1, MLH3, RAD23B, WDR76, CK820_G0047513, CETN2-2, GEN1, MSH4, ENSPTRP00000087791, FAAP20, PMS2, ENSPTRP00000090750
Fanconi Anemia Pathway: USP1, DCLRE1B, UBE2T, FANCF, MUS81, FANCI, SLX4, FANCA, EME1, FAAP100, FAAP24, FANCL, FANCD2, FANCE, FANCG, FANCC, FANCB, SLX1A, EME2, CENPX, GEN1, ENSPTRP00000087791, FAAP20, ENSPTRP00000090750
Fanconi anaemia nuclear complex, and Fanconi anaemia protein FancD2 nuclease: USP1, UBE2T, FANCF, FANCI, FANCA, FAAP100, FAAP24, FANCL, FANCD2, FANCE, FANCG, FANCC, FANCB, CENPX, ENSPTRP00000087791, FAAP20, ENSPTRP00000090750
Fanconi anaemia nuclear complex: UBE2T, FANCF, FANCI, FANCA, FAAP100, FAAP24, FANCL, FANCE, FANCG, FANCC, FANCB, CENPX
Fanconi anaemia nuclear complex: FANCF, FANCA, FAAP100, FANCE, FANCG, FANCC, FANCB
Crossover junction endodeoxyribonuclease activity, and Response to intra-S DNA damage checkpoint signaling: MUS81, SLX4, EME1, SLX1A, GEN1
Mismatched DNA binding, and Nucleotide-excision repair factor 1 complex: FAN1, MSH6, MLH1, MSH5, CK820_G0052740, XPA, XPC, BIVM, ERCC4, HFM1, MSH3, MSH2, PMS1, ERCC1, MLH3, RAD23B, WDR76, CK820_G0047513, CETN2-2, MSH4, PMS2
Mismatched DNA binding: FAN1, MSH6, MLH1, MSH5, CK820_G0052740, HFM1, MSH3, MSH2, PMS1, MLH3, CK820_G0047513, MSH4, PMS2
MutS domain I, and MutLalpha complex: MSH6, MLH1, MSH3, MSH2, PMS2
Nucleotide-excision repair complex: XPA, XPC, BIVM, ERCC4, ERCC1, RAD23B, CETN2-2
ATP-dependent DNA/DNA annealing activity, and DNA primase activity: RFWD3, ZRANB3, PRIMPOL, SMARCAL1, RADX
Mixed, incl. Nonhomologous end joining complex, and Base-excision repair, AP site formation: DUSP12, DCLRE1C, UNG, APEX1, NEIL1, NTHL1, LIG3, XRCC1, APLF, XRCC5, SLC23A3, TOP1, OGG1, MBD4, VWA5B2, NEIL3, POLB, APEX2, LIG4, CNPPD1, PRKDC, NEIL2, PAXX, NHEJ1, ENSPTRP00000056956, MPG, ENSPTRP00000064615, PNKP, TDP1, CHD1L, POLM-2, XRCC6-2, XRCC6, MUTYH, ENSPTRP00000074974, SMUG1, APTX, XRCC4, POLM, ENSPTRP00000086328, ENSPTRP00000086877, ENSPTRP00000093159
Nonhomologous end joining complex, and APEX1-Independent Resolution of AP Sites via the Single Nucleotide Replacement Pathway: DUSP12, DCLRE1C, LIG3, XRCC1, APLF, XRCC5, SLC23A3, TOP1, VWA5B2, POLB, LIG4, CNPPD1, PRKDC, PAXX, NHEJ1, ENSPTRP00000056956, PNKP, TDP1, CHD1L, POLM-2, XRCC6-2, XRCC6, ENSPTRP00000074974, APTX, XRCC4, POLM, ENSPTRP00000086328, ENSPTRP00000093159
Nonhomologous end joining complex, and APEX1-Independent Resolution of AP Sites via the Single Nucleotide Replacement Pathway: DCLRE1C, LIG3, XRCC1, APLF, XRCC5, TOP1, POLB, LIG4, PRKDC, PAXX, NHEJ1, ENSPTRP00000056956, PNKP, TDP1, CHD1L, XRCC6-2, XRCC6, ENSPTRP00000074974, APTX, XRCC4, POLM, ENSPTRP00000086328, ENSPTRP00000093159
Nonhomologous end joining complex: DCLRE1C, APLF, XRCC5, LIG4, PRKDC, PAXX, NHEJ1, ENSPTRP00000056956, CHD1L, XRCC6-2, XRCC6, ENSPTRP00000074974, XRCC4, ENSPTRP00000086328, ENSPTRP00000093159
Nonhomologous end joining complex: DCLRE1C, XRCC5, LIG4, PRKDC, PAXX, NHEJ1, XRCC6-2, XRCC6, ENSPTRP00000074974, ENSPTRP00000086328
DNA end binding, and DNA-dependent protein kinase-DNA ligase 4 complex: XRCC5, LIG4, PRKDC, NHEJ1, XRCC6
Resolution of AP sites via the single-nucleotide replacement pathway, and PNK, FHA domain: LIG3, XRCC1, POLB, PNKP, APTX
Base-excision repair, AP site formation: UNG, APEX1, NEIL1, NTHL1, OGG1, MBD4, NEIL3, APEX2, NEIL2, MPG, MUTYH, SMUG1, ENSPTRP00000086877
HhH-GPD domain, and DNA glycosylase/AP lyase, H2TH DNA-binding: APEX1, NEIL1, NTHL1, OGG1, NEIL3, APEX2, NEIL2, MUTYH
Mixed, incl. Sister chromatid cohesion, and Central element: SYCP1, TTF2, SYCE1, SYCP3, PDS5B, C14H14orf39, HASPIN, CENPV, ESCO1, SYCE2, MAU2, CST9, LOC107976163, STAG3, ESCO2, MCMDC2, RAD21, SHOC1, SMC1A, RLIM, STAG2, SYCP2, SGO2, SMC1B, SMC3, SLC39A1, TEX11, NIPBL, WAPL, C1H1orf146, SYCE3, RNF212B, CEP78, REC114, ENSPTRP00000066337, ENSPTRP00000067505, ZNF596, C11H11orf80, ZNF3, ZNF267, PDS5A, LOC107976163-2, SNPH, CDCA5, HORMAD1, ENSPTRP00000083685, STAG1, REC8, MEI4, ANKRD31, ZGPAT
Mixed, incl. Cohesin complex, and Central element: SYCP1, SYCE1, SYCP3, PDS5B, C14H14orf39, HASPIN, ESCO1, SYCE2, MAU2, LOC107976163, STAG3, ESCO2, MCMDC2, RAD21, SHOC1, SMC1A, RLIM, STAG2, SYCP2, SGO2, SMC1B, SMC3, SLC39A1, TEX11, NIPBL, WAPL, C1H1orf146, SYCE3, CEP78, ENSPTRP00000066337, ENSPTRP00000067505, ZNF3, ZNF267, PDS5A, LOC107976163-2, SNPH, CDCA5, HORMAD1, ENSPTRP00000083685, STAG1, REC8, ZGPAT
Cohesin complex, and Mitotic sister chromatid cohesion: SYCP1, SYCE1, SYCP3, PDS5B, C14H14orf39, HASPIN, ESCO1, SYCE2, MAU2, LOC107976163, STAG3, ESCO2, RAD21, SMC1A, STAG2, SYCP2, SGO2, SMC1B, SMC3, NIPBL, WAPL, SYCE3, CEP78, ENSPTRP00000066337, ENSPTRP00000067505, ZNF267, PDS5A, LOC107976163-2, SNPH, CDCA5, ENSPTRP00000083685, STAG1, REC8, ZGPAT
Cohesin complex, and Central element: SYCP1, SYCE1, SYCP3, PDS5B, C14H14orf39, ESCO1, SYCE2, MAU2, LOC107976163, STAG3, RAD21, SMC1A, STAG2, SYCP2, SGO2, SMC1B, SMC3, NIPBL, WAPL, SYCE3, ENSPTRP00000066337, ENSPTRP00000067505, PDS5A, LOC107976163-2, SNPH, CDCA5, ENSPTRP00000083685, STAG1, REC8
Cohesin complex, and Cohesin Loading onto Chromatin: PDS5B, ESCO1, MAU2, LOC107976163, STAG3, RAD21, SMC1A, STAG2, SGO2, SMC1B, SMC3, NIPBL, WAPL, ENSPTRP00000066337, ENSPTRP00000067505, PDS5A, LOC107976163-2, SNPH, CDCA5, STAG1, REC8
Cohesin Loading onto Chromatin, and Meiotic cohesin complex: PDS5B, MAU2, STAG3, RAD21, SMC1A, STAG2, SMC1B, SMC3, NIPBL, WAPL, ENSPTRP00000067505, PDS5A, SNPH, CDCA5, STAG1, REC8
Establishment of Sister Chromatid Cohesion: PDS5B, RAD21, SMC1A, STAG2, SMC1B, SMC3, WAPL, PDS5A, CDCA5, STAG1, REC8
Establishment of meiotic sister chromatid cohesion: RAD21, SMC1A, STAG2, SMC3, STAG1
Cytosolic small ribosomal subunit: RPS8, RPS25, RPS15A, RPS15, RPS11, RPS9, LOC458388, LOC104001113, RPS12, RPS4X, LOC470186, RPS29, ENSPTRP00000057704, ENSPTRP00000060412, ENSPTRP00000060647, LOC743847, RPS28, LOC101057058, ENSPTRP00000062193, FAU, RPS21, ENSPTRP00000063541, LOC748263, ENSPTRP00000065417, LOC741438, ENSPTRP00000067175, ENSPTRP00000067887, ENSPTRP00000067918, CK820_G0005679, RPS14, LOC739202, ENSPTRP00000070129, ENSPTRP00000071409, RPS20, ENSPTRP00000071925, RPS13, ENSPTRP00000074987, ENSPTRP00000075396, LOC101057671, RPS5, ENSPTRP00000077105, ENSPTRP00000077966, LOC101058615, ENSPTRP00000081286, LOC100610178, LOC451091, ENSPTRP00000087007, RPS19, ENSPTRP00000090115, RPS23, LOC468581, RPS9-2, ENSPTRP00000091039, RPS16, ENSPTRP00000091667, ENSPTRP00000092077, ENSPTRP00000092239, ENSPTRP00000093714, ENSPTRP00000093900
Central element, and XLR/SYCP3/FAM9 domain: SYCP1, SYCE1, SYCP3, SYCE2, SYCP2, SYCE3
Cytosolic small ribosomal subunit: RPS8, RPS25, RPS15A, RPS15, RPS11, LOC458388, LOC104001113, RPS12, RPS4X, LOC470186, RPS29, ENSPTRP00000057704, ENSPTRP00000060412, ENSPTRP00000060647, RPS28, LOC101057058, ENSPTRP00000062193, FAU, RPS21, ENSPTRP00000063541, LOC748263, ENSPTRP00000065417, LOC741438, ENSPTRP00000067175, ENSPTRP00000067918, CK820_G0005679, RPS14, LOC739202, ENSPTRP00000070129, ENSPTRP00000071409, RPS20, ENSPTRP00000071925, RPS13, ENSPTRP00000074987, ENSPTRP00000075396, LOC101057671, RPS5, ENSPTRP00000077105, LOC101058615, ENSPTRP00000081286, LOC100610178, ENSPTRP00000087007, RPS19, ENSPTRP00000090115, RPS23, LOC468581, RPS9-2, ENSPTRP00000091039, RPS16, ENSPTRP00000092077, ENSPTRP00000093900
Mixed, incl. ESCO1/2 acetyl-transferase, and Histone H3-T3 phosphorylation: HASPIN, ESCO2, CEP78, ZNF267, ZGPAT
Mixed, incl. Meiotic gene conversion, and MCM domain: MCMDC2, SHOC1, SLC39A1, TEX11, C1H1orf146
Meiotic DNA double-strand break formation, and CENP-V/GFA domain: TTF2, CENPV, REC114, C11H11orf80, MEI4, ANKRD31
Cytosolic small ribosomal subunit: RPS8, RPS25, RPS15A, RPS15, RPS11, LOC458388, RPS12, RPS4X, RPS29, ENSPTRP00000057704, ENSPTRP00000060412, ENSPTRP00000060647, RPS28, LOC101057058, ENSPTRP00000062193, FAU, RPS21, ENSPTRP00000063541, LOC748263, ENSPTRP00000065417, LOC741438, ENSPTRP00000067175, CK820_G0005679, RPS14, LOC739202, ENSPTRP00000070129, ENSPTRP00000071409, RPS20, ENSPTRP00000071925, RPS13, ENSPTRP00000074987, LOC101057671, RPS5, ENSPTRP00000077105, LOC101058615, ENSPTRP00000081286, LOC100610178, ENSPTRP00000087007, RPS19, ENSPTRP00000090115, RPS23, LOC468581, RPS9-2, ENSPTRP00000091039, RPS16, ENSPTRP00000093900
Mixed, incl. Cyclin Y, and Leupaxin/Paxillin/TGFB1I1: TMC6, CDK16, ZNF614, ENSPTRP00000069619, CCNYL1, CLRN3, LPXN
